S-adenosyl-L-methionine biosynthesis in Lachnoanaerobaculum umeaense

Class: Amino-acid biosynthesis. Proteins placed by automatic annotation (unreviewed entries).

Sub-pathway: S-adenosyl-L-methionine from L-methionine
Step 1 of 1: methionine adenosyltransferase (EC 2.5.1.6). Genes: metK (D4A81_04200, A0A385Q3J2)
  L-methionine + ATP + H2O = S-adenosyl-L-methionine + phosphate + diphosphate [RHEA:21080]
